AGORA2 Prevotella multiformis DSM 16608: Folate metabolism
Organism: Prevotella multiformis DSM 16608
23 reactions and 16 genes.
Reactions are grouped by the subsystem they have in other AGORA2 strains.

reaction | equation | compartment | EC | gene rule | PMID
4-amino-4-deoxychorismate synthase | chorismate + L-glutamine => 4-amino-4-deoxychorismate + L-glutamate | cytoplasm | 2.6.1.85 | HMPREF9141_RS09660 or HMPREF9141_RS09660 or HMPREF9141_RS06145 | -
4-aminobenzoate synthase | 4-amino-4-deoxychorismate => 4-Aminobenzoate + H+ + Pyruvate | cytoplasm | 4.1.3.38 | HMPREF9141_RS06140 | -
dihydropteroate synthase | 2-Amino-4-hydroxy-6-hydroxymethyl-7,8-dihydropteridine + 4-Aminobenzoate => Dihydropteroate + H2O | cytoplasm | 2.5.1.15 | HMPREF9141_RS06800 | -
dihydrofolate synthase | ATP + Dihydropteroate + L-glutamate => ADP + 7,8-Dihydrofolate + H+ + phosphate | cytoplasm | 6.3.2.12 | HMPREF9141_RS04480 and HMPREF9141_RS04480 | -
dihydrofolate reductase | 7,8-Dihydrofolate + NADP+ <=> Folate + NADPH | cytoplasm | 1.5.1.3 | HMPREF9141_RS01125 | -
Dihydrofolate Reductase | 7,8-Dihydrofolate + H+ + NADPH <=> NADP+ + 5,6,7,8-Tetrahydrofolate | cytoplasm | 1.5.1.3 | HMPREF9141_RS01125 | -
TetrahydrofolateL-glutamate gamma-ligase (ADP-forming) | ATP + L-glutamate + 5,6,7,8-Tetrahydrofolate => ADP + H+ + phosphate + Tetrahydrofolyl-[Glu](2) | cytoplasm | 6.3.2.17 | HMPREF9141_RS04480 and HMPREF9141_RS04480 | -
Formate-Tetrahydrofolate Ligase | ATP + Formate + 5,6,7,8-Tetrahydrofolate => 10-Formyltetrahydrofolate + ADP + phosphate | cytoplasm | 6.3.2.17 | HMPREF9141_RS05210 | -
Folylpolyglutamate Synthetase (10Fthf) | 10-Formyltetrahydrofolate + ATP + 4 L-glutamate => 10-formyltetrahydrofolate-[Glu](5) + ADP + 3 H2O + H+ + phosphate | cytoplasm | 6.3.2.17 | HMPREF9141_RS04480 and HMPREF9141_RS04480 | -
Methenyltetrahydrofolate Cyclohydrolase | H2O + 5,10-Methenyltetrahydrofolate <=> 10-Formyltetrahydrofolate + H+ | cytoplasm | 3.5.4.9 | HMPREF9141_RS05210 or (HMPREF9141_RS09510 and HMPREF9141_RS09510) | -
Glutamate formiminotransferase (EC 2.1.2.5) @ Glutamate formyltransferase | 5-Formiminotetrahydrofolate + L-glutamate <=> N-Formimidoyl-L-glutamate + H+ + 5,6,7,8-Tetrahydrofolate | cytoplasm | 2.1.2.5 | HMPREF9141_RS05400 | -
dihydropteroate synthase | 2-Amino-4-hydroxy-6-hydroxymethyl-7,8-dihydropteridine diphosphate + 4-Aminobenzoate => Dihydropteroate + Diphosphate | cytoplasm | 2.5.1.15 | HMPREF9141_RS06800 | -
alkaline phosphatase (Dihydroneopterin) | 7,8-dihydroneopterin 3-triphosphate(4-) + 3 H2O => Dihydroneopterin + 2 H+ + 3 phosphate | cytoplasm | 3.1.3.1 | HMPREF9141_RS04905 | -
dihydroneopterin aldolase | Dihydroneopterin => 2-Amino-4-hydroxy-6-hydroxymethyl-7,8-dihydropteridine + glycolaldehyde | cytoplasm | 4.1.2.25 | HMPREF9141_RS01305 | -
2-amino-4-hydroxy-6-hydroxymethyldihydropteridine diphosphokinase | 2-Amino-4-hydroxy-6-hydroxymethyl-7,8-dihydropteridine + ATP => 2-Amino-4-hydroxy-6-hydroxymethyl-7,8-dihydropteridine diphosphate + AMP + H+ | cytoplasm | 2.7.6.3 | HMPREF9141_RS10510 or HMPREF9141_RS10165 | -
Meso-diaminopimelate D-dehydrogenase | meso-2,6-Diaminoheptanedioate + H2O + NADP+ <=> H+ + L-2-Amino-6-oxopimelate + NADPH + Ammonium | cytoplasm | 1.4.1.16 | HMPREF9141_RS08100 | -
5-Formethyltetrahydrofolate Cyclo-Ligase | 5-formyltetrahydrofolate(2-) + ATP => ADP + 5,10-Methenyltetrahydrofolate + phosphate | cytoplasm | 6.3.3.2 | HMPREF9141_RS08785 | -
Methylenetetrahydrofolate Dehydrogenase (NADP) | 5,10-Methylenetetrahydrofolate + NADP+ <=> 5,10-Methenyltetrahydrofolate + NADPH | cytoplasm | 1.5.1.5 | HMPREF9141_RS09510 and HMPREF9141_RS09510 | -
GTP 7, 8-8, 9-Dihydrolase | GTP + H2O => Formamidopyrimidine nucleoside triphosphate | cytoplasm | 3.5.4.16 | HMPREF9141_RS10590 | -
Formamidopyrimidine Nucleoside Triphosphate 7, 8-8, 9-Dihydrolase | Formamidopyrimidine nucleoside triphosphate + H2O => 2,5-Diaminopyrimidine nucleoside triphosphate + Formate + H+ | cytoplasm | 3.5.4.16 | HMPREF9141_RS10590 | -
GTP 7, 8-8, 9-Dihydrolase | 2,5-Diaminopyrimidine nucleoside triphosphate => 2,5-Diamino-6-(5-triphosphoryl-3,4-trihydroxy-2-oxopentyl)- amino-4-oxopyrimidine | cytoplasm | 3.5.4.16 | HMPREF9141_RS10590 | -
2-Amino-4-Hydroxy-6- (Erythro-1, 2, 3-Trihydroxypropyl) Dihydropteridine Triphosphate 7, 8-8, 9-Dihydrolase | 7,8-dihydroneopterin 3-triphosphate(4-) + H2O => 2,5-Diamino-6-(5-triphosphoryl-3,4-trihydroxy-2-oxopentyl)- amino-4-oxopyrimidine | cytoplasm | 3.5.4.16 | HMPREF9141_RS10590 | -
5-Methyltetrahydrofolate:NAD+ Oxidoreductase / Ec:1.5.1.20 | 5-Methyltetrahydrofolate + NAD+ <=> 2 H+ + 5,10-Methylenetetrahydrofolate + NADH | cytoplasm | 1.5.1.20 | - | -

Genes: HMPREF9141_RS06140, HMPREF9141_RS09660, HMPREF9141_RS06145, HMPREF9141_RS04905, HMPREF9141_RS08100, HMPREF9141_RS01125, HMPREF9141_RS04480, HMPREF9141_RS01305, HMPREF9141_RS06800, HMPREF9141_RS08785, HMPREF9141_RS05210, HMPREF9141_RS05400, HMPREF9141_RS10510, HMPREF9141_RS10165, HMPREF9141_RS09510, HMPREF9141_RS10590